Peptidoglycan biosynthesis in Thermoanaerobacter thermocopriae

Class: Cell wall biogenesis. Proteins placed by automatic annotation (unreviewed entries).

Member: D-alanine--D-alanine ligase (EC 6.3.2.4). Genes: ddl (Thit_2216, D3T5Q4)
  2 D-alanine + ATP = D-alanyl-D-alanine + ADP + phosphate + H(+) [RHEA:11224]
Member: UDP-N-acetylmuramate dehydrogenase (EC 1.3.1.98). Genes: murB (Thit_1648, D3T3U7)
  UDP-N-acetyl-alpha-D-muramate + NADP(+) = UDP-N-acetyl-3-O-(1-carboxyvinyl)-alpha-D-glucosamine + NADPH + H(+) [RHEA:12248]
Member: glutamate racemase (EC 5.1.1.3). Genes: murI (Thit_0578, D3T7E7)
  L-glutamate = D-glutamate [RHEA:12813]
Member: UDP-N-acetylmuramoyl-L-alanine--D-glutamate ligase (EC 6.3.2.9). Genes: murD (Thit_1484, D3T3D8)
  UDP-N-acetyl-alpha-D-muramoyl-L-alanine + D-glutamate + ATP = UDP-N-acetyl-alpha-D-muramoyl-L-alanyl-D-glutamate + ADP + phosphate + H(+) [RHEA:16429]
Member: UDP-N-acetylglucosamine 1-carboxyvinyltransferase (EC 2.5.1.7). Genes: murA (Thit_1481, D3T3D5), murA (Thit_0136, D3T5T3), murA (Thit_2307, D3T6C0)
  phosphoenolpyruvate + UDP-N-acetyl-alpha-D-glucosamine = UDP-N-acetyl-3-O-(1-carboxyvinyl)-alpha-D-glucosamine + phosphate [RHEA:18681]
Member: UDP-N-acetylmuramate--L-alanine ligase (EC 6.3.2.8). Genes: murC (Thit_2243, D3T660)
  UDP-N-acetyl-alpha-D-muramate + L-alanine + ATP = UDP-N-acetyl-alpha-D-muramoyl-L-alanine + ADP + phosphate + H(+) [RHEA:23372]
Member: UDP-N-acetylmuramoyl-L-alanyl-D-glutamate--2,6-diaminopimelate ligase (EC 6.3.2.13). Genes: murE (Thit_1487, D3T3E1)
  UDP-N-acetyl-alpha-D-muramoyl-L-alanyl-D-glutamate + meso-2,6-diaminopimelate + ATP = UDP-N-acetyl-alpha-D-muramoyl-L-alanyl-gamma-D-glutamyl-meso-2,6-diaminopimelate + ADP + phosphate + H(+) [RHEA:23676]
Member: peptidoglycan glycosyltransferase (EC 2.4.99.28). Genes: Thit_0273 (D3T6H9), rodA (Thit_0841, D3T837)
  [GlcNAc-(1->4)-Mur2Ac(oyl-L-Ala-gamma-D-Glu-L-Lys-D-Ala-D-Ala)](n)-di-trans,octa-cis-undecaprenyl diphosphate + beta-D-GlcNAc-(1->4)-Mur2Ac(oyl-L-Ala-gamma-D-Glu-L-Lys-D-Ala-D-Ala)-di-trans,octa-cis-undecaprenyl diphosphate = [GlcNAc-(1->4)-Mur2Ac(oyl-L-Ala-gamma-D-Glu-L-Lys-D-Ala-D-Ala)](n+1)-di-trans,octa-cis-undecaprenyl diphosphate + di-trans,octa-cis-undecaprenyl diphosphate + H(+) [RHEA:23708]
Member: UDP-N-acetylmuramoyl-tripeptide--D-alanyl-D-alanine ligase (EC 6.3.2.10). Genes: murF (Thit_1486, D3T3E0)
  D-alanyl-D-alanine + UDP-N-acetyl-alpha-D-muramoyl-L-alanyl-gamma-D-glutamyl-meso-2,6-diaminopimelate + ATP = UDP-N-acetyl-alpha-D-muramoyl-L-alanyl-gamma-D-glutamyl-meso-2,6-diaminopimeloyl-D-alanyl-D-alanine + ADP + phosphate + H(+) [RHEA:28374]
Member: phospho-N-acetylmuramoyl-pentapeptide-transferase (EC 2.7.8.13). Genes: mraY (Thit_1485, D3T3D9)
  UDP-N-acetyl-alpha-D-muramoyl-L-alanyl-gamma-D-glutamyl-meso-2,6-diaminopimeloyl-D-alanyl-D-alanine + di-trans,octa-cis-undecaprenyl phosphate = di-trans,octa-cis-undecaprenyl diphospho-N-acetyl-alpha-D-muramoyl-L-alanyl-D-glutamyl-meso-2,6-diaminopimeloyl-D-alanyl-D-alanine + UMP [RHEA:28386]
Member: undecaprenyldiphospho-muramoylpentapeptide beta-N-acetylglucosaminyltransferase (EC 2.4.1.227). Genes: murG (Thit_1482, D3T3D6)
  di-trans,octa-cis-undecaprenyl diphospho-N-acetyl-alpha-D-muramoyl-L-alanyl-D-glutamyl-meso-2,6-diaminopimeloyl-D-alanyl-D-alanine + UDP-N-acetyl-alpha-D-glucosamine = di-trans,octa-cis-undecaprenyl diphospho-[N-acetyl-alpha-D-glucosaminyl-(1->4)]-N-acetyl-alpha-D-muramoyl-L-alanyl-D-glutamyl-meso-2,6-diaminopimeloyl-D-alanyl-D-alanine + UDP + H(+) [RHEA:31227]
Member: lipid II isoglutaminyl synthase (glutamine-hydrolyzing) (EC 6.3.5.13); glutaminase (EC 3.5.1.2). Genes: gatD (Thit_0007, D3T4R3)
  beta-D-GlcNAc-(1->4)-Mur2Ac(oyl-L-Ala-gamma-D-Glu-L-Lys-D-Ala-D-Ala)-di-trans,octa-cis-undecaprenyl diphosphate + L-glutamine + ATP + H2O = beta-D-GlcNAc-(1->4)-Mur2Ac(oyl-L-Ala-D-isoglutaminyl-L-Lys-D-Ala-D-Ala)-di-trans,octa-cis-undecaprenyl diphosphate + L-glutamate + ADP + phosphate + H(+) [RHEA:57928]
  L-glutamine + H2O = L-glutamate + NH4(+) [RHEA:15889]
Member: lipid II isoglutaminyl synthase (glutamine-hydrolyzing) (EC 6.3.5.13). Genes: murT (Thit_0008, D3T4R4)
  beta-D-GlcNAc-(1->4)-Mur2Ac(oyl-L-Ala-gamma-D-Glu-L-Lys-D-Ala-D-Ala)-di-trans,octa-cis-undecaprenyl diphosphate + L-glutamine + ATP + H2O = beta-D-GlcNAc-(1->4)-Mur2Ac(oyl-L-Ala-D-isoglutaminyl-L-Lys-D-Ala-D-Ala)-di-trans,octa-cis-undecaprenyl diphosphate + L-glutamate + ADP + phosphate + H(+) [RHEA:57928]
  beta-D-GlcNAc-(1->4)-Mur2Ac(oyl-L-Ala-gamma-D-Glu-L-Lys-D-Ala-D-Ala)-di-trans,octa-cis-undecaprenyl diphosphate + ATP = beta-D-GlcNAc-(1->4)-Mur2Ac(oyl-L-Ala-gamma-D-O-P-Glu-L-Lys-D-Ala-D-Ala)-di-trans,octa-cis-undecaprenyl diphosphate + ADP [RHEA:59488]
  beta-D-GlcNAc-(1->4)-Mur2Ac(oyl-L-Ala-gamma-D-O-P-Glu-L-Lys-D-Ala-D-Ala)-di-trans,octa-cis-undecaprenyl diphosphate + NH4(+) = beta-D-GlcNAc-(1->4)-Mur2Ac(oyl-L-Ala-D-isoglutaminyl-L-Lys-D-Ala-D-Ala)-di-trans,octa-cis-undecaprenyl diphosphate + phosphate + H(+) [RHEA:57932]
Other members. Genes: murJ (Thit_0147, D3T5U4), amj (Thit_0722, D3T7T0), Thit_0864 (D3T860), Thit_1109 (D3T8U4), Thit_1124 (D3T8V9)
